Organism: Roseibium alexandrii DFL-11. Proteins placed by automatic annotation (unreviewed entries).

Sub-pathway: isopentenyl diphosphate from 1-deoxy-D-xylulose 5-phosphate
Step 1 of 6: 1-deoxy-D-xylulose-5-phosphate reductoisomerase (EC 1.1.1.267). Genes: dxr (SADFL11_4488, A0A5E8H587)
  2-C-methyl-D-erythritol 4-phosphate + NADP(+) = 1-deoxy-D-xylulose 5-phosphate + NADPH + H(+) [RHEA:13717]
Step 3 of 6: 4-(cytidine 5'-diphospho)-2-C-methyl-D-erythritol kinase (EC 2.7.1.148). Genes: ispE (SADFL11_2324, A0A5E8GZK7)
  4-CDP-2-C-methyl-D-erythritol + ATP = 4-CDP-2-C-methyl-D-erythritol 2-phosphate + ADP + H(+) [RHEA:18437]
Step 4 of 6: 2-C-methyl-D-erythritol 2,4-cyclodiphosphate synthase (EC 4.6.1.12); 2-C-methyl-D-erythritol 4-phosphate cytidylyltransferase (EC 2.7.7.60). Genes: ispDF (SADFL11_2007, A0A5E8GZ12)
  4-CDP-2-C-methyl-D-erythritol 2-phosphate = 2-C-methyl-D-erythritol 2,4-cyclic diphosphate + CMP [RHEA:23864]
  2-C-methyl-D-erythritol 4-phosphate + CTP + H(+) = 4-CDP-2-C-methyl-D-erythritol + diphosphate [RHEA:13429]
Step 5 of 6: (E)-4-hydroxy-3-methylbut-2-enyl-diphosphate synthase (flavodoxin) (EC 1.17.7.3). Genes: ispG (SADFL11_5139, A0A5E8H6Z9)
  (2E)-4-hydroxy-3-methylbut-2-enyl diphosphate + oxidized [flavodoxin] + H2O + 2 H(+) = 2-C-methyl-D-erythritol 2,4-cyclic diphosphate + reduced [flavodoxin] [RHEA:43604]
Step 6 of 6: 4-hydroxy-3-methylbut-2-enyl diphosphate reductase (EC 1.17.7.4). Genes: ispH (SADFL11_2693, A0A5E8GZN6)
  isopentenyl diphosphate + 2 oxidized [2Fe-2S]-[ferredoxin] + H2O = (2E)-4-hydroxy-3-methylbut-2-enyl diphosphate + 2 reduced [2Fe-2S]-[ferredoxin] + 2 H(+) [RHEA:24488]
  dimethylallyl diphosphate + 2 oxidized [2Fe-2S]-[ferredoxin] + H2O = (2E)-4-hydroxy-3-methylbut-2-enyl diphosphate + 2 reduced [2Fe-2S]-[ferredoxin] + 2 H(+) [RHEA:24825]

Pathway: isopentenyl diphosphate biosynthesis via DXP pathway (isoprenoid biosynthesis) in Roseibium alexandrii DFL-11.
